RNA processing > RNA surveillance > exosome complex > associated co-factor activities
Allium sativum, MapMan bin assignment (PLAZA 5.0)

Identifier: 16.4.1.2
Parent bin: RNA processing > RNA surveillance > exosome complex
Child terms with annotated genes: RNA processing > RNA surveillance > exosome complex > associated co-factor activities > exoribonuclease (RRP6L) (13); RNA processing > RNA surveillance > exosome complex > associated co-factor activities > exoribonuclease (Dis3/RRP44) (1); RNA processing > RNA surveillance > exosome complex > associated co-factor activities > Nuclear Exosome Targeting (NEXT) activation complex (8); RNA processing > RNA surveillance > exosome complex > associated co-factor activities > RNA degradation surveillance factor (SOP1) (2); RNA processing > RNA surveillance > exosome complex > associated co-factor activities > poly(A) RNA polymerase (TRF4) (1); RNA processing > RNA surveillance > exosome complex > associated co-factor activities > SUPERKILLER (SKI) regulation complex (5); RNA processing > RNA surveillance > exosome complex > associated co-factor activities > regulatory cofactor (RST1) (1); RNA processing > RNA surveillance > exosome complex > associated co-factor activities > regulatory cofactor (RIPR) (1)

RNA processing > RNA surveillance > exosome complex > associated co-factor activities > exoribonuclease (RRP6L) (13):
Asa0G00155, Asa0G02813, Asa0G04935, Asa3G00196, Asa3G03686, Asa4G06199, Asa5G00945, Asa6G05748, Asa6G05754, Asa8G02056, Asa8G06010, Asa8G06011, Asa8G06012

RNA processing > RNA surveillance > exosome complex > associated co-factor activities > exoribonuclease (Dis3/RRP44) (1):
Asa7G03062

RNA processing > RNA surveillance > exosome complex > associated co-factor activities > Nuclear Exosome Targeting (NEXT) activation complex (8):
Asa0G03645, Asa3G03352, Asa4G02751, Asa7G00655, Asa7G04705, Asa7G06183, Asa8G02080, Asa8G03696

RNA processing > RNA surveillance > exosome complex > associated co-factor activities > RNA degradation surveillance factor (SOP1) (2):
Asa8G03980, Asa8G03981

RNA processing > RNA surveillance > exosome complex > associated co-factor activities > poly(A) RNA polymerase (TRF4) (1):
- Asa3G03813

RNA processing > RNA surveillance > exosome complex > associated co-factor activities > SUPERKILLER (SKI) regulation complex (5):
Asa2G05872 Asa5G05191 Asa6G02886 Asa7G05505 Asa8G05037

RNA processing > RNA surveillance > exosome complex > associated co-factor activities > regulatory cofactor (RST1) (1):
- Asa8G05404

RNA processing > RNA surveillance > exosome complex > associated co-factor activities > regulatory cofactor (RIPR) (1):
Asa6G04777
